Pathway: Oxidative phosphorylation - Corynebacterium frankenforstense
KEGG pathway cfk00190
Organism: Corynebacterium frankenforstense (Prokaryotes > Bacteria > Actinomycetota > Corynebacterium)
Derived from the reference map by orthology, which does not show that the pathway is active here.
Class: Metabolism > Energy metabolism

Reactions
- Succinate + Quinone => Fumarate + Hydroquinone. Quinone + Succinate <=> Hydroquinone + Fumarate (R02164, EC 1.3.5.1). Catalysed by succinate dehydrogenase flavoprotein subunit: sdhA (CFRA_01425); succinate dehydrogenase iron-sulfur subunit: CFRA_01430; succinate dehydrogenase cytochrome b subunit: CFRA_01420.

Other genes on the map
- CFRA_05980: NADH dehydrogenase [K03885; EC 1.6.5.9]
- CFRA_08225: menaquinol-cytochrome

Modules complete in this genome
- F-type ATPase, prokaryotes and chloroplasts (M00157)
